# Exopolysaccharide biosynthesis - Quercus suber (cork oak)
KEGG pathway qsu00543
Organism: Quercus suber (cork oak) (Eukaryotes > Plants > Eudicots > Beech family)
Genes are placed on KEGG's reference pathway by orthology. The organism may not use every step.
Class: Metabolism > Glycan biosynthesis and metabolism

[Genes]
* 112018339: serine acetyltransferase 5 [K00640; EC 2.3.1.30]
* 112040636: serine acetyltransferase 2-like [K00640; EC 2.3.1.30]
* 111986208: serine acetyltransferase 1, chloroplastic-like [K00640; EC 2.3.1.30]
* 111995579: serine acetyltransferase 1, chloroplastic-like [K00640; EC 2.3.1.30]
